Pathway: Peptidoglycan biosynthesis - Thalassovita mediterranea
KEGG pathway tmd00550
Organism: Thalassovita mediterranea (Prokaryotes > Bacteria > Alphaproteobacteria > Thalassovita)
The steps and any description are KEGG's general ones. This genome's genes are matched to them by orthology.
Class: Metabolism > Glycan biosynthesis and metabolism

Reactions
* UDP-N-acetyl-alpha-D-glucosamine => UDP-N-acetyl-3-(1-carboxyvinyl)-D-glucosamine. Phosphoenolpyruvate + UDP-N-acetyl-alpha-D-glucosamine <=> UDP-N-acetyl-3-(1-carboxyvinyl)-D-glucosamine + Orthophosphate (R00660, EC 2.5.1.7). Catalysed by UDP-N-acetylglucosamine 1-carboxyvinyltransferase: murA (KUV46_11780).
* UDP-N-acetyl-3-(1-carboxyvinyl)-D-glucosamine => UDP-N-acetylmuramate. UDP-N-acetylmuramate + NAD+ <=> UDP-N-acetyl-3-(1-carboxyvinyl)-D-glucosamine + NADH + H+ (R03191, EC 1.3.1.98). Catalysed by UDP-N-acetylmuramate dehydrogenase: murB (KUV46_02135).
* UDP-N-acetylmuramate => UDP-N-acetylmuramoyl-L-alanine. ATP + UDP-N-acetylmuramate + L-Alanine <=> ADP + Orthophosphate + UDP-N-acetylmuramoyl-L-alanine (R03193, EC 6.3.2.8). Catalysed by UDP-N-acetylmuramate--alanine ligase: murC (KUV46_02140).
* UDP-N-acetylmuramoyl-L-alanine => UDP-N-acetylmuramoyl-L-alanyl-D-glutamate. ATP + UDP-N-acetylmuramoyl-L-alanine + D-Glutamate <=> ADP + Orthophosphate + UDP-N-acetylmuramoyl-L-alanyl-D-glutamate (R02783, EC 6.3.2.9). Catalysed by UDP-N-acetylmuramoylalanine--D-glutamate ligase: murD (KUV46_02155).
* UDP-N-acetylmuramoyl-L-alanyl-gamma-D-glutamyl-L-lysine + D-Alanyl-D-alanine => UDPMurNAc(oyl-L-Ala-D-gamma-Glu-L-Lys-D-Ala-D-Ala). ATP + UDP-N-acetylmuramoyl-L-alanyl-gamma-D-glutamyl-L-lysine + D-Alanyl-D-alanine <=> ADP + Orthophosphate + UDPMurNAc(oyl-L-Ala-D-gamma-Glu-L-Lys-D-Ala-D-Ala) (R04573, EC 6.3.2.10). Catalysed by UDP-N-acetylmuramoyl-tripeptide--D-alanyl-D-alanine ligase: KUV46_02165.
* UDPMurNAc(oyl-L-Ala-D-gamma-Glu-L-Lys-D-Ala-D-Ala) + di-trans,poly-cis-Undecaprenyl phosphate => MurAc(oyl-L-Ala-D-gamma-Glu-L-Lys-D-Ala-D-Ala)-diphospho-undecaprenol. UDPMurNAc(oyl-L-Ala-D-gamma-Glu-L-Lys-D-Ala-D-Ala) + di-trans,poly-cis-Undecaprenyl phosphate <=> UMP + MurAc(oyl-L-Ala-D-gamma-Glu-L-Lys-D-Ala-D-Ala)-diphospho-undecaprenol (R05629, EC 2.7.8.13). Catalysed by phospho-N-acetylmuramoyl-pentapeptide-transferase: mraY (KUV46_02160).
* MurAc(oyl-L-Ala-D-gamma-Glu-L-Lys-D-Ala-D-Ala)-diphospho-undecaprenol => Undecaprenyl-diphospho-N-acetylmuramoyl-(N-acetylglucosamine)-L-alanyl-gamma-D-glutamyl-L-lysyl-D-alanyl-D-alanine. MurAc(oyl-L-Ala-D-gamma-Glu-L-Lys-D-Ala-D-Ala)-diphospho-undecaprenol + UDP-N-acetyl-alpha-D-glucosamine <=> Undecaprenyl-diphospho-N-acetylmuramoyl-(N-acetylglucosamine)-L-alanyl-gamma-D-glutamyl-L-lysyl-D-alanyl-D-alanine + UDP (R05662, EC 2.4.1.227). Catalysed by UDP-N-acetylglucosamine--N-acetylmuramyl-(pentapeptide) pyrophosphoryl-undecaprenol N-acetylglucosamine transferase: murG (KUV46_02145).
* UDP-N-acetylmuramoyl-L-alanyl-D-glutamate => UDP-N-acetylmuramoyl-L-alanyl-gamma-D-glutamyl-meso-2,6-diaminopimelate. ATP + UDP-N-acetylmuramoyl-L-alanyl-D-glutamate + meso-2,6-Diaminoheptanedioate <=> ADP + Orthophosphate + UDP-N-acetylmuramoyl-L-alanyl-gamma-D-glutamyl-meso-2,6-diaminopimelate (R02788, EC 6.3.2.13). Catalysed by UDP-N-acetylmuramoyl-L-alanyl-D-glutamate--2,6-diaminopimelate ligase: KUV46_02170.
* UDP-N-acetylmuramoyl-L-alanyl-gamma-D-glutamyl-meso-2,6-diaminopimelate + D-Alanyl-D-alanine => UDP-N-acetylmuramoyl-L-alanyl-D-glutamyl-6-carboxy-L-lysyl-D-alanyl-D-alanine. ATP + UDP-N-acetylmuramoyl-L-alanyl-gamma-D-glutamyl-meso-2,6-diaminopimelate + D-Alanyl-D-alanine <=> ADP + Orthophosphate + UDP-N-acetylmuramoyl-L-alanyl-D-glutamyl-6-carboxy-L-lysyl-D-alanyl-D-alanine (R04617, EC 6.3.2.10). Catalysed by UDP-N-acetylmuramoyl-tripeptide--D-alanyl-D-alanine ligase: KUV46_02165.
* UDP-N-acetylmuramoyl-L-alanyl-D-glutamyl-6-carboxy-L-lysyl-D-alanyl-D-alanine + di-trans,poly-cis-Undecaprenyl phosphate => Undecaprenyl-diphospho-N-acetylmuramoyl-L-alanyl-D-glutamyl-meso-2,6-diaminopimeloyl-D-alanyl-D-alanine. UDP-N-acetylmuramoyl-L-alanyl-D-glutamyl-6-carboxy-L-lysyl-D-alanyl-D-alanine + di-trans,poly-cis-Undecaprenyl phosphate <=> UMP + Undecaprenyl-diphospho-N-acetylmuramoyl-L-alanyl-D-glutamyl-meso-2,6-diaminopimeloyl-D-alanyl-D-alanine (R05630, EC 2.7.8.13). Catalysed by phospho-N-acetylmuramoyl-pentapeptide-transferase: mraY.
* Undecaprenyl-diphospho-N-acetylmuramoyl-L-alanyl-D-glutamyl-meso-2,6-diaminopimeloyl-D-alanyl-D-alanine => Undecaprenyl-diphospho-N-acetylmuramoyl-(N-acetylglucosamine)-L-alanyl-D-glutamyl-meso-2,6-diaminopimeloyl-D-alanyl-D-alanine. Undecaprenyl-diphospho-N-acetylmuramoyl-L-alanyl-D-glutamyl-meso-2,6-diaminopimeloyl-D-alanyl-D-alanine + UDP-N-acetyl-alpha-D-glucosamine <=> Undecaprenyl-diphospho-N-acetylmuramoyl-(N-acetylglucosamine)-L-alanyl-D-glutamyl-meso-2,6-diaminopimeloyl-D-alanyl-D-alanine + UDP (R05032, EC 2.4.1.227). Catalysed by UDP-N-acetylglucosamine--N-acetylmuramyl-(pentapeptide) pyrophosphoryl-undecaprenol N-acetylglucosamine transferase: murG.
* UDP-N-acetyl-3-(1-carboxyvinyl)-D-glucosamine => UDP-N-acetylmuramate. UDP-N-acetylmuramate + NADP+ <=> UDP-N-acetyl-3-(1-carboxyvinyl)-D-glucosamine + NADPH + H+ (R03192, EC 1.3.1.98). Catalysed by UDP-N-acetylmuramate dehydrogenase: murB.
* D-Alanine <=> D-Alanyl-D-alanine. ATP + 2 D-Alanine <=> ADP + Orthophosphate + D-Alanyl-D-alanine (R01150, EC 6.3.2.4). Catalysed by D-alanine-D-alanine ligase: KUV46_02120.
* trans,trans-Farnesyl diphosphate => di-trans,poly-cis-Undecaprenyl diphosphate. trans,trans-Farnesyl diphosphate + 8 Isopentenyl diphosphate <=> di-trans,poly-cis-Undecaprenyl diphosphate + 8 Diphosphate (R06447, EC 2.5.1.31). Catalysed by undecaprenyl diphosphate synthase: KUV46_13585.
* di-trans,poly-cis-Undecaprenyl diphosphate => di-trans,poly-cis-Undecaprenyl phosphate. di-trans,poly-cis-Undecaprenyl diphosphate + H2O <=> di-trans,poly-cis-Undecaprenyl phosphate + Orthophosphate (R05627, EC 3.6.1.27). Catalysed by undecaprenyl-diphosphatase: KUV46_08140.

Other genes on the map
* mtgA (KUV46_03530): monofunctional biosynthetic peptidoglycan transglycosylase [K03814; EC 2.4.99.28]
* KUV46_09575: PBP1A family penicillin-binding protein [K05366; EC 2.4.99.28, 3.4.16.4]
* KUV46_12910: penicillin-binding protein 1A [K05366; EC 2.4.99.28, 3.4.16.4]
* pbpC (KUV46_01350): penicillin-binding protein 1C [K05367; EC 2.4.99.28]
* mrdA (KUV46_02560): penicillin-binding protein 2 [K05515; EC 3.4.16.4]
* KUV46_02175: penicillin-binding protein 2 [K03587; EC 3.4.16.4]
* KUV46_12965: D-alanyl-D-alanine carboxypeptidase [K07258; EC 3.4.16.4]
* dacB (KUV46_12760): D-alanyl-D-alanine carboxypeptidase/D-alanyl-D-alanine-endopeptidase [K07259; EC 3.4.16.4, 3.4.21.-]
